Organism: Stutzerimonas nosocomialis. Proteins placed by automatic annotation (unreviewed entries).

Sub-pathway: L-methionine from S-methyl-5-thio-alpha-D-ribose 1-phosphate
Step 1 of 6: S-methyl-5-thioribose-1-phosphate isomerase (EC 5.3.1.23). Genes: mtnA (DN820_02265, A0A5R9R5G2)
  5-(methylsulfanyl)-alpha-D-ribose 1-phosphate = 5-(methylsulfanyl)-D-ribulose 1-phosphate [RHEA:19989]
  5-deoxy-alpha-D-ribose 1-phosphate = 5-deoxy-D-ribulose 1-phosphate [RHEA:61296]
Step 2 of 6: methylthioribulose 1-phosphate dehydratase (EC 4.2.1.109). Genes: mtnB (DN820_04655, A0A5R9QHJ6)
  5-(methylsulfanyl)-D-ribulose 1-phosphate = 5-methylsulfanyl-2,3-dioxopentyl phosphate + H2O [RHEA:15549]
Step 3 of 6: acireductone synthase (EC 3.1.3.77). Genes: mtnC (DN820_04645, A0A5R9QHK9)
  5-methylsulfanyl-2,3-dioxopentyl phosphate + H2O = 1,2-dihydroxy-5-(methylsulfanyl)pent-1-en-3-one + phosphate [RHEA:21700]
Step 5 of 6: acireductone dioxygenase (Ni(2+)-requiring) (EC 1.13.11.53); acireductone dioxygenase (Fe(2+)-requiring) (EC 1.13.11.54). Genes: mtnD (DN820_04650, A0A5R9QI21)
  1,2-dihydroxy-5-(methylsulfanyl)pent-1-en-3-one + O2 = 3-(methylsulfanyl)propanoate + CO + formate + 2 H(+) [RHEA:14161]
  1,2-dihydroxy-5-(methylsulfanyl)pent-1-en-3-one + O2 = 4-methylsulfanyl-2-oxobutanoate + formate + 2 H(+) [RHEA:24504]

Pathway: L-methionine biosynthesis via salvage pathway (amino-acid biosynthesis) in Stutzerimonas nosocomialis.
